1-deoxy-D-xylulose 5-phosphate biosynthesis in Methylobacterium gossipiicola

Class: Metabolic intermediate biosynthesis. Proteins placed by automatic annotation (unreviewed entries).

Other members. Genes: SAMN05192565_104206 (A0A1I2SE67)
